Organism: Aureobasidium pullulans EXF-150. Proteins placed by automatic annotation (unreviewed entries).

Sub-pathway: phosphatidylethanolamine from CDP-diacylglycerol
Step 1 of 2: CDP-diacylglycerol--serine O-phosphatidyltransferase (EC 2.7.8.8). Genes: M438DRAFT_303313 (A0A074XBG1)
  a CDP-1,2-diacyl-sn-glycerol + L-serine = a 1,2-diacyl-sn-glycero-3-phospho-L-serine + CMP + H(+) [RHEA:16913]
Step 2 of 2: phosphatidylserine decarboxylase (EC 4.1.1.65). Genes: PSD2 (M438DRAFT_362380, A0A074XZT4), PSD1 (M438DRAFT_345177, A0A074YDN8)
  a 1,2-diacyl-sn-glycero-3-phospho-L-serine + H(+) = a 1,2-diacyl-sn-glycero-3-phosphoethanolamine + CO2 [RHEA:20828]

Not placed at a step:
Other members. Genes: M438DRAFT_357376 (A0A074XAF0), M438DRAFT_367714 (A0A074Y4K0)

Pathway: phosphatidylethanolamine biosynthesis (phospholipid metabolism) in Aureobasidium pullulans EXF-150.
